Peptidoglycan biosynthesis in Streptomyces aurantiacus JA 4570

Class: Cell wall biogenesis. Proteins placed by automatic annotation (unreviewed entries).

Member: D-alanine--D-alanine ligase (EC 6.3.2.4). Genes: ddl (STRAU_4862, S3ZHE3)
  2 D-alanine + ATP = D-alanyl-D-alanine + ADP + phosphate + H(+) [RHEA:11224]
Member: UDP-N-acetylmuramate dehydrogenase (EC 1.3.1.98). Genes: murB (STRAU_7091, S3ZNF2)
  UDP-N-acetyl-alpha-D-muramate + NADP(+) = UDP-N-acetyl-3-O-(1-carboxyvinyl)-alpha-D-glucosamine + NADPH + H(+) [RHEA:12248]
Member: UDP-N-acetylmuramoyl-L-alanine--D-glutamate ligase (EC 6.3.2.9). Genes: murD (STRAU_5535, S4AIY5)
  UDP-N-acetyl-alpha-D-muramoyl-L-alanine + D-glutamate + ATP = UDP-N-acetyl-alpha-D-muramoyl-L-alanyl-D-glutamate + ADP + phosphate + H(+) [RHEA:16429]
Member: UDP-N-acetylglucosamine 1-carboxyvinyltransferase (EC 2.5.1.7). Genes: murA (STRAU_7021, S4AEJ7)
  phosphoenolpyruvate + UDP-N-acetyl-alpha-D-glucosamine = UDP-N-acetyl-3-O-(1-carboxyvinyl)-alpha-D-glucosamine + phosphate [RHEA:18681]
Member: UDP-N-acetylmuramate--L-alanine ligase (EC 6.3.2.8). Genes: murC (STRAU_7712, S3ZLT2)
  UDP-N-acetyl-alpha-D-muramate + L-alanine + ATP = UDP-N-acetyl-alpha-D-muramoyl-L-alanine + ADP + phosphate + H(+) [RHEA:23372]
Member: UDP-N-acetylmuramoyl-L-alanyl-D-glutamate--2,6-diaminopimelate ligase (EC 6.3.2.13). Genes: murE (STRAU_5538, S3ZSP4), murE (STRAU_7640, S4ACU7)
  UDP-N-acetyl-alpha-D-muramoyl-L-alanyl-D-glutamate + meso-2,6-diaminopimelate + ATP = UDP-N-acetyl-alpha-D-muramoyl-L-alanyl-gamma-D-glutamyl-meso-2,6-diaminopimelate + ADP + phosphate + H(+) [RHEA:23676]
Member: UDP-N-acetylmuramoyl-tripeptide--D-alanyl-D-alanine ligase (EC 6.3.2.10). Genes: murF (STRAU_5537, S3ZFJ8)
  D-alanyl-D-alanine + UDP-N-acetyl-alpha-D-muramoyl-L-alanyl-gamma-D-glutamyl-meso-2,6-diaminopimelate + ATP = UDP-N-acetyl-alpha-D-muramoyl-L-alanyl-gamma-D-glutamyl-meso-2,6-diaminopimeloyl-D-alanyl-D-alanine + ADP + phosphate + H(+) [RHEA:28374]
Member: phospho-N-acetylmuramoyl-pentapeptide-transferase (EC 2.7.8.13). Genes: mraY (STRAU_5536, S3ZE46)
  UDP-N-acetyl-alpha-D-muramoyl-L-alanyl-gamma-D-glutamyl-meso-2,6-diaminopimeloyl-D-alanyl-D-alanine + di-trans,octa-cis-undecaprenyl phosphate = di-trans,octa-cis-undecaprenyl diphospho-N-acetyl-alpha-D-muramoyl-L-alanyl-D-glutamyl-meso-2,6-diaminopimeloyl-D-alanyl-D-alanine + UMP [RHEA:28386]
Member: undecaprenyldiphospho-muramoylpentapeptide beta-N-acetylglucosaminyltransferase (EC 2.4.1.227). Genes: murG (STRAU_5533, S3ZSP0), murG (STRAU_0318, S3ZT90)
  di-trans,octa-cis-undecaprenyl diphospho-N-acetyl-alpha-D-muramoyl-L-alanyl-D-glutamyl-meso-2,6-diaminopimeloyl-D-alanyl-D-alanine + UDP-N-acetyl-alpha-D-glucosamine = di-trans,octa-cis-undecaprenyl diphospho-[N-acetyl-alpha-D-glucosaminyl-(1->4)]-N-acetyl-alpha-D-muramoyl-L-alanyl-D-glutamyl-meso-2,6-diaminopimeloyl-D-alanyl-D-alanine + UDP + H(+) [RHEA:31227]
Member: lipid II isoglutaminyl synthase (glutamine-hydrolyzing) (EC 6.3.5.13); glutaminase (EC 3.5.1.2). Genes: gatD (STRAU_0106, S3ZVM8)
  beta-D-GlcNAc-(1->4)-Mur2Ac(oyl-L-Ala-gamma-D-Glu-L-Lys-D-Ala-D-Ala)-di-trans,octa-cis-undecaprenyl diphosphate + L-glutamine + ATP + H2O = beta-D-GlcNAc-(1->4)-Mur2Ac(oyl-L-Ala-D-isoglutaminyl-L-Lys-D-Ala-D-Ala)-di-trans,octa-cis-undecaprenyl diphosphate + L-glutamate + ADP + phosphate + H(+) [RHEA:57928]
  L-glutamine + H2O = L-glutamate + NH4(+) [RHEA:15889]
Member: lipid II isoglutaminyl synthase (glutamine-hydrolyzing) (EC 6.3.5.13). Genes: murT (STRAU_0107, S4A7R3)
  beta-D-GlcNAc-(1->4)-Mur2Ac(oyl-L-Ala-gamma-D-Glu-L-Lys-D-Ala-D-Ala)-di-trans,octa-cis-undecaprenyl diphosphate + L-glutamine + ATP + H2O = beta-D-GlcNAc-(1->4)-Mur2Ac(oyl-L-Ala-D-isoglutaminyl-L-Lys-D-Ala-D-Ala)-di-trans,octa-cis-undecaprenyl diphosphate + L-glutamate + ADP + phosphate + H(+) [RHEA:57928]
  beta-D-GlcNAc-(1->4)-Mur2Ac(oyl-L-Ala-gamma-D-O-P-Glu-L-Lys-D-Ala-D-Ala)-di-trans,octa-cis-undecaprenyl diphosphate + NH4(+) = beta-D-GlcNAc-(1->4)-Mur2Ac(oyl-L-Ala-D-isoglutaminyl-L-Lys-D-Ala-D-Ala)-di-trans,octa-cis-undecaprenyl diphosphate + phosphate + H(+) [RHEA:57932]
  beta-D-GlcNAc-(1->4)-Mur2Ac(oyl-L-Ala-gamma-D-Glu-L-Lys-D-Ala-D-Ala)-di-trans,octa-cis-undecaprenyl diphosphate + ATP = beta-D-GlcNAc-(1->4)-Mur2Ac(oyl-L-Ala-gamma-D-O-P-Glu-L-Lys-D-Ala-D-Ala)-di-trans,octa-cis-undecaprenyl diphosphate + ADP [RHEA:59488]
Other members. Genes: STRAU_7278 (S3ZAR5), STRAU_2932 (S3ZKA2), STRAU_2956 (S3ZL51), STRAU_2957 (S3ZMF2), STRAU_1448 (S3ZPS0), STRAU_0802 (S3ZRQ7), STRAU_3414 (S3ZYV2), STRAU_3019 (S3ZZM8), STRAU_1859 (S4AUJ8)
